Pathway: Aminobenzoate degradation - Streptomyces leeuwenhoekii
KEGG pathway sle00627
Organism: Streptomyces leeuwenhoekii (Prokaryotes > Bacteria > Actinomycetota > Streptomyces)
Derived from the reference map by orthology, which does not show that the pathway is active here.
Class: Metabolism > Xenobiotics biodegradation and metabolism

[Reactions]
  Anthranilate => Anthraniloyl-CoA. ATP + Anthranilate + CoA <=> AMP + Diphosphate + Anthraniloyl-CoA (R00982, EC 6.2.1.32). Catalysed by 2-aminobenzoate-CoA ligase: sle_17290.
  Anthraniloyl-CoA => 2-Amino-5-oxocyclohex-1-enecarbonyl-CoA. Anthraniloyl-CoA + Oxygen + 2 NADH + 2 H+ <=> 2-Amino-5-oxocyclohex-1-enecarbonyl-CoA + H2O + 2 NAD+ (R03998, EC 1.14.13.40). Catalysed by anthraniloyl-CoA monooxygenase: sle_17320.
  Anthraniloyl-CoA => 2-Amino-5-oxocyclohex-1-enecarbonyl-CoA. Anthraniloyl-CoA + Oxygen + 2 NADPH + 2 H+ <=> 2-Amino-5-oxocyclohex-1-enecarbonyl-CoA + H2O + 2 NADP+ (R03999, EC 1.14.13.40). Catalysed by anthraniloyl-CoA monooxygenase: sle_17320.
  Benzoyl phosphate => Benzoate. Benzoyl phosphate + H2O <=> Benzoate + Orthophosphate (R01421, EC 3.6.1.7). Catalysed by acylphosphatase: sle_20710.
  4-Hydroxybenzaldehyde => 4-Hydroxybenzoate. 4-Hydroxybenzaldehyde + NAD+ + H2O <=> 4-Hydroxybenzoate + NADH + H+ (R01293, EC 1.2.1.28). Catalysed by benzaldehyde dehydrogenase (NAD): sle_66310.
  4-Hydroxyphenylglyoxylate => 4-Hydroxybenzaldehyde. 4-Hydroxyphenylglyoxylate <=> 4-Hydroxybenzaldehyde + CO2 (R02672, EC 4.1.1.7). Catalysed by benzoylformate decarboxylase: sle_66320.
  Parathion => Paraoxon. Parathion + [Reduced NADPH---hemoprotein reductase] + Oxygen <=> Paraoxon + [Oxidized NADPH---hemoprotein reductase] + Sulfur + H2O (R05259, EC 1.14.14.1). Catalysed by cytochrome P450 / NADPH-cytochrome P450 reductase: sle_05650.
  alpha-Oxo-benzeneacetic acid => Benzaldehyde. alpha-Oxo-benzeneacetic acid <=> Benzaldehyde + CO2 (R01764, EC 4.1.1.7). Catalysed by benzoylformate decarboxylase: sle_66320.
  Benzaldehyde => Benzoate. Benzaldehyde + NAD+ + H2O <=> Benzoate + NADH + H+ (R01419, EC 1.2.1.28). Catalysed by benzaldehyde dehydrogenase (NAD): sle_66310.
  Phenol => 4-Hydroxybenzoate. 4-Hydroxybenzoate <=> Phenol + CO2 (R01238, EC 4.1.1.61). Catalysed by vanillate/4-hydroxybenzoate decarboxylase subunit C: sle_04260; flavin prenyltransferase: sle_31090, sle_04270; vanillate/4-hydroxybenzoate decarboxylase subunit D: sle_04250.
  Crotonoyl-CoA => (S)-3-Hydroxybutanoyl-CoA. (S)-3-Hydroxybutanoyl-CoA <=> Crotonoyl-CoA + H2O (R03026, EC 4.2.1.17). Catalysed by enoyl-CoA hydratase: sle_22050.
  Benzamide => Benzoate. Benzamide + H2O <=> Benzoate + Ammonia (R05590, EC 3.5.1.4). Catalysed by amidase: sle_08420, sle_14480.

[Compounds on the reference map, across all species]
Catechol; Anthranilate; Phenol; 4-Hydroxybenzoate; Benzoate; 2,3-Dihydroxybenzoate; 3,4-Dihydroxybenzoate; Benzaldehyde; Aniline; p-Benzoquinone; Benzoyl-CoA; Hydroquinone; 4-Aminobenzoate; 3-Hydroxyanthranilate; 4-Hydroxybenzaldehyde; 4-Hydroxy-3-methoxy-benzaldehyde; 4-Nitrophenol; Crotonoyl-CoA; 1,2,3-Trihydroxybenzene; (S)-3-Hydroxybutanoyl-CoA; Gallate; o-Methoxyphenol; (R)-Mandelate; (S)-Mandelate; 2-Aminophenol; alpha-Oxo-benzeneacetic acid; Phloroglucinol; 2-Maleylacetate; 4-Nitrocatechol; Anthraniloyl-CoA; 4-Hydroxyaniline; Hydroxylaminobenzene; Phenolic phosphate; Benzene-1,2,4-triol; 4-Hydroxybenzoyl-CoA; (S)-4-Hydroxymandelate; 4-Nitrophenyl phosphate; 4-Hydroxyphenylglyoxylate; 2-Pyrone-4,6-dicarboxylate; 2-Aminomuconate semialdehyde; (1E)-4-Oxobut-1-ene-1,2,4-tricarboxylate; 4-Carboxy-2-hydroxymuconate semialdehyde; 2-Amino-5-oxocyclohex-1-enecarbonyl-CoA; 3-O-Methylgallate; Benzoyl phosphate; Vanillyl alcohol; 4-Aminobenzenesulfonate; Terephthalate; Parathion; Aminoparathion; Paraoxon; Diethylthiophosphoric acid; Diethylphosphoric acid; Vanillate; 4-Carboxy-4'-sulfoazobenzene; 4-Sulfocatechol; 3-Sulfomuconate; 4-Sulfolactone; Dihydrophloroglucinol; Nitrobenzene; Nitrosobenzene; 2-Hydroxy-1,4-benzoquinone; (R)-Mandelamide; 1,4-Cyclohexanedione; Benzonitrile; Benzamide; Syringic acid; 3-Nitrophenol; 3-Hydroxyaminophenol; Aminohydroquinone; Phenylboronic acid; o-Nitrobenzoate; o-Hydroxylaminobenzoate; Cyclopropanecarboxylate; Cyclopropanecarboxyl-CoA; 3-Hydroxy-5-oxohexanoate; 3-Hydroxy-5-oxohexanoyl-CoA; Thiobenzamide; Thiobenzamide S-oxide; Thiobenzamide S,S-dioxide; 5-Carboxyvanillic acid; 4-Carboxy-2-hydroxy-6-methoxy-6-oxohexa-2,4-dienoate; 5,5'-Dehydrodivanillate; 2,2',3-Trihydroxy-3'-methoxy-5,5'-dicarboxybiphenyl; 4-[2-(5-Carboxy-2-hydroxy-3-methoxyphenyl)-2-oxoethylidene]-2-hydroxy-2-pentenedioate; 4-Aminocatechol

[Related pathways]
  Chlorocyclohexane and chlorobenzene degradation; Benzoate degradation; Tryptophan metabolism
